A KEGG organism pathway
Organism: Yimella sp. cx-51 (Prokaryotes > Bacteria > Actinomycetota > Yimella)
The steps and any description are KEGG's general ones. This genome's genes are matched to them by orthology.

[Genes]
  secY (J5M86_11720): preprotein translocase subunit SecY [K03076]
  secE (J5M86_12020): preprotein translocase subunit SecE [K03073]
  secG (J5M86_07000): preprotein translocase subunit SecG [K03075]
  secD (J5M86_08135): protein translocase subunit SecD [K03072]
  secF (J5M86_08130): protein translocase subunit SecF [K03074]
  yajC (J5M86_08140): preprotein translocase subunit YajC [K03210]
  yidC (J5M86_15125): membrane protein insertase YidC [K03217]
  secA (J5M86_04570): preprotein translocase subunit SecA [K03070; EC 7.4.2.8]
  ffh (J5M86_04970): signal recognition particle protein [K03106; EC 3.6.5.4]
  ffs (J5M86_01550): signal recognition particle sRNA small type [K01983]
  ftsY (J5M86_04940): signal recognition particle-docking protein FtsY [K03110]
  J5M86_08880: hypothetical protein [K01551; EC 7.3.2.7, 7.3.-.-]
  tatA (J5M86_07435): Sec-independent protein translocase subunit TatA [K03116]
  J5M86_11110: preprotein translocase subunit TatA [K03117]
  tatC (J5M86_07440): twin-arginine translocase subunit TatC [K03118]
  lepB (J5M86_05100): signal peptidase I [K03100; EC 3.4.21.89]
  lepB (J5M86_05105): signal peptidase I [K03100; EC 3.4.21.89]
  lepB (J5M86_05110): signal peptidase I [K03100; EC 3.4.21.89]
  lspA (J5M86_09150): signal peptidase II [K03101; EC 3.4.23.36]

The pathway described above: Protein export - Yimella sp. cx-51
KEGG pathway yim03060
Class: Genetic Information Processing > Folding, sorting and degradation
